Glycerol degradation via glycerol kinase pathway in Niabella ginsenosidivorans

Class: Polyol metabolism. Proteins placed by automatic annotation (unreviewed entries).

Sub-pathway: sn-glycerol 3-phosphate from glycerol
Step 1 of 1: glycerol kinase (EC 2.7.1.30). Genes: glpK (A8C56_21590, A0A1A9I6M4)
  glycerol + ATP = sn-glycerol 3-phosphate + ADP + H(+) [RHEA:21644]
